EMBL GEMs Paraglaciecola arctica BSs20135: Inorganic Ion Transport and Metabolism
Organism: Paraglaciecola arctica BSs20135
32 reactions and 32 genes.
The model file names no subsystems; reactions are grouped by the subsystem or pathway that their identifiers have in BiGG, VMH, KEGG or MetaCyc, so a group may be only a fragment of its pathway.

1. Arsenate reductase (ASR), EC 1.20.4.1
   Arsenate + 2 Reduced glutathione => Arsenite + Oxidized glutathione + H2O  (cytosol)
   Genes: WP_007618043.1

2. Calcium / sodium antiporter (1:1) (CAt6pp)
   Calcium [cytosol] + Sodium [periplasm] <=> Sodium [cytosol] + Calcium [periplasm]
   Genes: WP_007616027.1 or WP_007623926.1 or WP_039989964.1

3. Chloride transport out via proton antiport (2:1) (periplasm) (CLt3_2pp)
   H+ [cytosol] + 2 Chloride [periplasm] => 2 Chloride [cytosol] + H+ [periplasm]
   Genes: WP_007622699.1

4. Cobalt (Co+2) transport out via proton antiport (periplasm) (COBALT2t3pp)
   Co2+ [cytosol] + H+ [periplasm] => H+ [cytosol] + Co2+ [periplasm]
   Genes: WP_007620378.1 or WP_007620407.1

5. Copper transport in via permease (no H+) (CU2tpp)
   Cu2+ [periplasm] => Cu2+ [cytosol]

6. FMNH2-dependent monooxygenase (methanesulfonate) (FDMO2), EC 1.14.14.5
   Reduced FMN + Methanesulfonate + O2 => Formaldehyde + FMN + H+ + H2O + Sulfite  (cytosol)

7. Iron (II) transport via ABC system (periplasm) (FE2abcpp)
   ATP [cytosol] + H2O [cytosol] + Fe2+ [periplasm] => ADP [cytosol] + Fe2+ [cytosol] + H+ [cytosol] + Phosphate [cytosol]
   Genes: WP_007623410.1

8. Iron (III) transport via ABC system (periplasm to cytoplasm) (FE3abcpp), EC 3.6.3.30
   ATP [cytosol] + H2O [cytosol] + Fe3+ [periplasm] => ADP [cytosol] + Fe3+ [cytosol] + H+ [cytosol] + Phosphate [cytosol]
   Genes: WP_007621715.1 and WP_007621717.1 and WP_007625062.1

9. Fe-enterobactin transport via ABC system (periplasm) (FEENTERabcpp), EC 3.6.3.34
   ATP [cytosol] + H2O [cytosol] + Fe-enterobactin [periplasm] => ADP [cytosol] + Fe-enterobactin [cytosol] + H+ [cytosol] + Phosphate [cytosol]

10. Fe-enterobactin reduction (Fe(III)-unloading) (FEENTERR3)
   2 Fe-enterobactin + Reduced riboflavin => 2 Enterochelin + 2 Fe2+ + 2 H+ + Riboflavin  (cytosol)

11. Enterochelin transport (secretion periplasm) (FEENTERtex)
   Enterochelin [periplasm] + H+ [periplasm] => H+ [cytosol] + Enterochelin [extracellular space]
   Genes: WP_007619457.1

12. Magnesium (Mg+2) ABC transporter (ubtake, periplasm) (MG2uabcpp), EC 3.6.3.2
   ATP [cytosol] + H2O [cytosol] + Magnesium [periplasm] => ADP [cytosol] + H+ [cytosol] + Magnesium [cytosol] + Phosphate [cytosol]
   Genes: WP_007616050.1 or WP_007619660.1

13. Manganese (Mn+2) transport out via proton antiport (periplasm) (MN2t3pp)
   Mn2+ [cytosol] + H+ [periplasm] => H+ [cytosol] + Mn2+ [periplasm]
   Genes: WP_007620378.1 or WP_007620407.1

14. Molybdate transport via ABC system (periplasm) (MOBDabcpp), EC 3.6.3.29
   ATP [cytosol] + H2O [cytosol] + Molybdate [periplasm] => ADP [cytosol] + H+ [cytosol] + Molybdate [cytosol] + Phosphate [cytosol]
   Genes: WP_007619950.1 and WP_007619951.1 and WP_007619954.1

15. Sodium proton antiporter (H:NA is 1.5) (periplasm) (NAt3_1p5pp)
   2 Sodium [cytosol] + 3 H+ [periplasm] => 3 H+ [cytosol] + 2 Sodium [periplasm]
   Genes: WP_007616808.1

16. Sodium proton antiporter (H:NA is 2) (periplasm) (NAt3_2pp)
   Sodium [cytosol] + 2 H+ [periplasm] => 2 H+ [cytosol] + Sodium [periplasm]
   Genes: WP_007616011.1 or WP_007625185.1

17. Sodium transport out via proton antiport (cytoplasm to periplasm) (NAt3pp)
   Sodium [cytosol] + H+ [periplasm] => H+ [cytosol] + Sodium [periplasm]
   Genes: WP_007618788.1 or WP_007622335.1 or WP_081587619.1

18. Ammonia reversible transport (periplasm) (NH4tpp)
   Ammonium [periplasm] <=> Ammonium [cytosol]
   Genes: none (spontaneous)

19. Nickle (Ni+2) transport out via proton antiport (periplasm) (NI2t3pp)
   Nickel [cytosol] + H+ [periplasm] => H+ [cytosol] + Nickel [periplasm]
   Genes: WP_007620378.1 or WP_007620407.1

20. Nitrite transport in via proton symport, reversible (periplasm) (NO2t2rpp)
   H+ [periplasm] + Nitrite [periplasm] <=> H+ [cytosol] + Nitrite [cytosol]
   Genes: WP_007624130.1

21. NO transport (diffusion) (NOtpp)
   Nitric oxide [periplasm] <=> Nitric oxide [cytosol]
   Genes: none (spontaneous)

22. Salmochelin S4 Fe III transport via ABC system periplasm (SALCHS4FEabcpp)
   ATP [cytosol] + H2O [cytosol] + Salmochelin-S4-Fe-III [periplasm] => ADP [cytosol] + H+ [cytosol] + Phosphate [cytosol] + Salmochelin-S4-Fe-III [cytosol]

23. Salmochelin S4 Fe III reduction Fe III unloading (SALCHS4FER3)
   Reduced riboflavin + 2 Salmochelin-S4-Fe-III => 2 Fe2+ + 2 H+ + Riboflavin + 2 Salmochelin-S4  (cytosol)

24. Salmochelin S4 transport secretion periplasm (SALCHS4tex)
   H+ [periplasm] + Salmochelin-S4 [periplasm] => H+ [cytosol] + Salmochelin-S4 [extracellular space]

25. Sulfate transport in via proton symport (periplasm to cytoplasm) (SO4t2pp)
   H+ [periplasm] + Sulfate [periplasm] => H+ [cytosol] + Sulfate [cytosol]
   Genes: WP_007619828.1

26. Sulfate transport via ABC system (periplasm) (SULabcpp), EC 3.6.3.25
   ATP [cytosol] + H2O [cytosol] + Sulfate [periplasm] => ADP [cytosol] + H+ [cytosol] + Phosphate [cytosol] + Sulfate [cytosol]
   Genes: WP_007619950.1 and WP_007619951.1 and WP_007619954.1

27. Cadmium (Cd+2) transport out via proton antiport (periplasm) (CD2t3pp)
   Cadmium [cytosol] + H+ [periplasm] => H+ [cytosol] + Cadmium [periplasm]
   Genes: WP_007620378.1 or WP_007620407.1

28. Cadmium (+2) transport in via permease (no H+) (CD2tpp)
   Cadmium [periplasm] => Cadmium [cytosol]

29. Potassium transport in via proton symport (periplasm) (Kt2pp)
   H+ [periplasm] + Potassium [periplasm] => H+ [cytosol] + Potassium [cytosol]
   Genes: WP_007615581.1 or WP_007620024.1 or (WP_007615513.1 and WP_007615581.1) or (WP_007615581.1 and WP_007618957.1) or (WP_007615513.1 and WP_007615581.1 and WP_007618957.1)

30. Potassium transport out via proton antiport (periplasm) (Kt3pp)
   Potassium [cytosol] + H+ [periplasm] => H+ [cytosol] + Potassium [periplasm]
   Genes: WP_007617675.1 or WP_007618260.1 or WP_007618788.1 or WP_007620226.1

31. Zinc (Zn+2) transport out via proton antiport (periplasm) (ZN2t3pp)
   Zinc [cytosol] + H+ [periplasm] => H+ [cytosol] + Zinc [periplasm]
   Genes: WP_007620378.1 or WP_007620407.1

32. Zinc transport in via permease (no H+) (ZN2tpp)
   Zinc [periplasm] => Zinc [cytosol]